L-lysine biosynthesis via DAP pathway in Chitinophaga agri

Class: Amino-acid biosynthesis. Proteins placed by automatic annotation (unreviewed entries).

Sub-pathway: (S)-tetrahydrodipicolinate from L-aspartate
Step 1 of 4: aspartate kinase (EC 2.7.2.4). Genes: GWR21_07650 (A0A6B9ZDS5), GWR21_13700 (A0A6B9ZFS6)
  L-aspartate + ATP = 4-phospho-L-aspartate + ADP [RHEA:23776]
Step 1 of 4: aspartate kinase (EC 2.7.2.4); homoserine dehydrogenase (EC 1.1.1.3). Genes: thrA (GWR21_07755, A0A6B9ZDU8)
  L-aspartate + ATP = 4-phospho-L-aspartate + ADP [RHEA:23776]
  L-homoserine + NAD(+) = L-aspartate 4-semialdehyde + NADH + H(+) [RHEA:15757]
  L-homoserine + NADP(+) = L-aspartate 4-semialdehyde + NADPH + H(+) [RHEA:15761]
Step 2 of 4: aspartate-semialdehyde dehydrogenase (EC 1.2.1.11). Genes: asd (GWR21_18320, A0A6B9ZG92)
  L-aspartate 4-semialdehyde + phosphate + NADP(+) = 4-phospho-L-aspartate + NADPH + H(+) [RHEA:24284]
Step 3 of 4: 4-hydroxy-tetrahydrodipicolinate synthase (EC 4.3.3.7). Genes: dapA (GWR21_12630, A0A6B9ZII8)
  L-aspartate 4-semialdehyde + pyruvate = (2S,4S)-4-hydroxy-2,3,4,5-tetrahydrodipicolinate + H2O + H(+) [RHEA:34171]

Sub-pathway: DL-2,6-diaminopimelate from LL-2,6-diaminopimelate
Step 1 of 1: diaminopimelate epimerase (EC 5.1.1.7). Genes: dapF (GWR21_01375, A0A6B9ZCH3)
  (2S,6S)-2,6-diaminopimelate = meso-2,6-diaminopimelate [RHEA:15393]

Sub-pathway: L-lysine from DL-2,6-diaminopimelate
Step 1 of 1: diaminopimelate decarboxylase (EC 4.1.1.20). Genes: lysA (GWR21_22435, A0A6B9ZII5), lysA (GWR21_24185, A0A6B9ZJL9)
  meso-2,6-diaminopimelate + H(+) = L-lysine + CO2 [RHEA:15101]
